Organism: Vanilla planifolia
Source: MapMan bin assignment (PLAZA 5.0)

Genes assigned to this bin (2):
- HPP92_016056
- HPP92_028601

MapMan bin: RNA biosynthesis > RNA polymerase II-dependent transcription > transcription initiation > TFIIh basal transcription factor complex > core module > component TFB1
Identifier: 15.3.3.5.1.4
Parent bin: RNA biosynthesis > RNA polymerase II-dependent transcription > transcription initiation > TFIIh basal transcription factor complex > core module
